Organism: Musa acuminata
Source: MapMan bin assignment (PLAZA 5.0)

Genes assigned to this bin (2):
- Ma11_g18930
- Ma11_g05290

MapMan bin: Protein biosynthesis > organelle machinery > mitochondrial ribosome > large ribosomal subunit proteome > component mtRPL18
Identifier: 17.7.1.1.17
Parent bin: Protein biosynthesis > organelle machinery > mitochondrial ribosome > large ribosomal subunit proteome
